Pathway: Biosynthesis of various plant secondary metabolites - Mycolicibacterium flavescens
KEGG pathway mflv00999
Organism: Mycolicibacterium flavescens (Prokaryotes > Bacteria > Actinomycetota > Mycolicibacterium)
Derived from the reference map by orthology, which does not show that the pathway is active here.
Class: Metabolism > Biosynthesis of other secondary metabolites

Reactions:
- L-Methionine => S-Adenosyl-L-methionine. Orthophosphate + Diphosphate + S-Adenosyl-L-methionine <=> ATP + L-Methionine + H2O (R00177, EC 2.5.1.6). Catalysed by S-adenosylmethionine synthetase: metK (NCTC10271_02896).
- cis-beta-D-Glucosyl-2-hydroxycinnamate => cis-2-Hydroxycinnamate. cis-beta-D-Glucosyl-2-hydroxycinnamate + H2O <=> cis-2-Hydroxycinnamate + D-Glucose (R04998, EC 3.2.1.21). Catalysed by beta-glucosidase: bglX (NCTC10271_00993).
